# One carbon pool by folate - Aerococcus urinaeequi
KEGG pathway aui00670
Organism: Aerococcus urinaeequi (Prokaryotes > Bacteria > Bacilli > Aerococcus)
Projected from a reference pathway through KEGG orthologs, so not all of it need apply to this organism.
Class: Metabolism > Metabolism of cofactors and vitamins

## C1-unit interconversion, prokaryotes (module M00140, complete in this genome)
1. Tetrahydrofolate <=> 5,10-Methylenetetrahydrofolate. 5,10-Methylenetetrahydrofolate + Glycine + H2O <=> Tetrahydrofolate + L-Serine (R00945, EC 2.1.2.1). Catalysed by glycine hydroxymethyltransferase: glyA (APT62_04605).
2. 5,10-Methylenetetrahydrofolate <=> 5,10-Methenyltetrahydrofolate. 5,10-Methylenetetrahydrofolate + NADP+ <=> 5,10-Methenyltetrahydrofolate + NADPH (R01220, EC 1.5.1.5). Catalysed by methylenetetrahydrofolate dehydrogenase (NADP+) / methenyltetrahydrofolate cyclohydrolase: APT62_04320.
3. 5,10-Methenyltetrahydrofolate <=> 10-Formyltetrahydrofolate. 5,10-Methenyltetrahydrofolate + H2O <=> 10-Formyltetrahydrofolate + H+ (R01655, EC 3.5.4.9). Catalysed by methylenetetrahydrofolate dehydrogenase (NADP+) / methenyltetrahydrofolate cyclohydrolase: APT62_04320.
4. 10-Formyltetrahydrofolate <=> Tetrahydrofolate. Tetrahydrofolate + Formate + ATP <=> ADP + Orthophosphate + 10-Formyltetrahydrofolate (R00943, EC 6.3.4.3). Catalysed by formate--tetrahydrofolate ligase: APT62_03730.

## Further reactions
* L-Methionine => S-Adenosyl-L-methionine. Orthophosphate + Diphosphate + S-Adenosyl-L-methionine <=> ATP + L-Methionine + H2O (R00177, EC 2.5.1.6). Catalysed by S-adenosylmethionine synthetase: APT62_08880.
* 5,10-Methylenetetrahydrofolate <=> Dihydrofolate. dUMP + 5,10-Methylenetetrahydrofolate <=> Dihydrofolate + dTMP (R02101, EC 2.1.1.45). Catalysed by thymidylate synthase: APT62_04700.
* Dihydrofolate <=> Tetrahydrofolate. Tetrahydrofolate + NAD+ <=> Dihydrofolate + NADH + H+ (R00936, EC 1.5.1.3). Catalysed by dihydrofolate reductase: APT62_04705.
* Dihydrofolate <=> Tetrahydrofolate. Tetrahydrofolate + NADP+ <=> Dihydrofolate + NADPH + H+ (R00939, EC 1.5.1.3). Catalysed by dihydrofolate reductase: APT62_04705.
* Folinic acid => 5,10-Methenyltetrahydrofolate. ATP + Folinic acid + H+ <=> ADP + Orthophosphate + 5,10-Methenyltetrahydrofolate (R02301, EC 6.3.3.2). Catalysed by 5-formyltetrahydrofolate cyclo-ligase: APT62_03700.
* 5,10-Methenyltetrahydrofolate => Tetrahydrofolate. 5'-Phosphoribosylglycinamide + 5,10-Methenyltetrahydrofolate + H2O <=> 5'-Phosphoribosyl-N-formylglycinamide + Tetrahydrofolate (R04326, EC 2.1.2.2). Catalysed by phosphoribosylglycinamide formyltransferase 1: APT62_03495.
* 10-Formyltetrahydrofolate <=> Tetrahydrofolate. 10-Formyltetrahydrofolate + 5'-Phosphoribosylglycinamide <=> Tetrahydrofolate + 5'-Phosphoribosyl-N-formylglycinamide (R04325, EC 2.1.2.2). Catalysed by phosphoribosylglycinamide formyltransferase 1: APT62_03495.
* 10-Formyltetrahydrofolate <=> Tetrahydrofolate. 10-Formyltetrahydrofolate + 1-(5'-Phosphoribosyl)-5-amino-4-imidazolecarboxamide <=> Tetrahydrofolate + 1-(5'-Phosphoribosyl)-5-formamido-4-imidazolecarboxamide (R04560, EC 2.1.2.3). Catalysed by phosphoribosylaminoimidazolecarboxamide formyltransferase / IMP cyclohydrolase: APT62_03500.
* L-Homocysteine => L-Methionine. S-Methyl-L-methionine + L-Homocysteine <=> 2 L-Methionine (R11063, EC 2.1.1.10). Catalysed by homocysteine S-methyltransferase: APT62_01925.
* Folate => Tetrahydrofolate. Tetrahydrofolate + 2 NAD+ <=> Folate + 2 NADH + 2 H+ (R00937, EC 1.5.1.3). Catalysed by dihydrofolate reductase: APT62_04705.
* Folate => Tetrahydrofolate. Tetrahydrofolate + 2 NADP+ <=> Folate + 2 NADPH + 2 H+ (R00940, EC 1.5.1.3). Catalysed by dihydrofolate reductase: APT62_04705.
* Folate <=> Dihydrofolate. Dihydrofolate + NAD+ <=> Folate + NADH + H+ (R02235, EC 1.5.1.3). Catalysed by dihydrofolate reductase: APT62_04705.
* Folate <=> Dihydrofolate. Dihydrofolate + NADP+ <=> Folate + NADPH + H+ (R02236, EC 1.5.1.3). Catalysed by dihydrofolate reductase: APT62_04705.

## Other genes on the map
* APT62_02635: dihydrolipoamide dehydrogenase [K00382; EC 1.8.1.4]
* APT62_04380: glycine cleavage system protein H [K02437]

## Modules complete in this genome
* Tetrahydrofolate biosynthesis, GTP => THF (M00126)
* C1-unit interconversion, prokaryotes (M00140)
